UMP biosynthesis via salvage pathway in Mycobacterium decipiens

Class: Pyrimidine metabolism. Proteins placed by automatic annotation (unreviewed entries).

Sub-pathway: UMP from uracil
Step 1 of 1: uracil phosphoribosyltransferase (EC 2.4.2.9). Genes: upp (B8W66_01185, A0A1X2M0B4)
  UMP + diphosphate = 5-phospho-alpha-D-ribose 1-diphosphate + uracil [RHEA:13017]
